Glutamate metabolism in Actinomadura madurae DSM 43067
Subsystem of EMBL GEMs Actinomadura madurae DSM 43067, a genome-scale metabolic model of Actinomadura madurae DSM 43067. It holds 6 reactions and 13 genes.
The model file names no subsystems; reactions are grouped by the subsystem or pathway that their identifiers have in BiGG, VMH, KEGG or MetaCyc, so a group may be only a fragment of its pathway.

1. Glutamine synthetase, EC 6.3.1.2
   ATP + L-Glutamate + Ammonium → ADP + L-Glutamine + H+ + Phosphate  (cytosol)
   Genes: glnII or WP_083598533.1 or (K8Z49_RS45055 and WP_052357590.1 and WP_075019803.1 and K8Z49_RS48810)

2. Glutaminase, EC 6.3.5.5
   L-Glutamine + H2O → L-Glutamate + Ammonium  (cytosol)
   Genes: WP_021592836.1

3. Glutamate Decarboxylase, EC 4.1.1.15
   L-Glutamate + H+ → 4-Aminobutanoate + CO2  (cytosol)
   Genes: WP_075022107.1

4. Glutamate dehydrogenase  NAD, EC 1.4.1.4
   L-Glutamate + H2O + Nicotinamide adenine dinucleotide → 2-Oxoglutarate + H+ + Nicotinamide adenine dinucleotide - reduced + Ammonium  (cytosol)
   Genes: WP_021596805.1 or K8Z49_RS20720

5. Glutamate dehydrogenase (NADP), EC 1.4.1.4
   L-Glutamate + H2O + Nicotinamide adenine dinucleotide phosphate ⇌ 2-Oxoglutarate + H+ + Nicotinamide adenine dinucleotide phosphate - reduced + Ammonium  (cytosol)
   Genes: WP_021596805.1 or WP_021599993.1

6. Glutamate synthase (NADPH), EC 1.4.1.13
   2-Oxoglutarate + L-Glutamine + H+ + Nicotinamide adenine dinucleotide phosphate - reduced → 2 L-Glutamate + Nicotinamide adenine dinucleotide phosphate  (cytosol)
   Genes: K8Z49_RS46485 and WP_075019917.1